DNA replication in Tricholomella constricta

Class: Genetic information processing. Proteins placed by automatic annotation (unreviewed entries).

Member: ribonucleoside-diphosphate reductase (EC 1.17.4.1). Genes: D9615_002715 (A0A8H5HFW5)
  a 2'-deoxyribonucleoside 5'-diphosphate + [thioredoxin]-disulfide + H2O = a ribonucleoside 5'-diphosphate + [thioredoxin]-dithiol [RHEA:23252]
